AGORA2 Kandleria vitulina DSM 20405: Unassigned
Organism: Kandleria vitulina DSM 20405
3 reactions and 3 genes.
Reactions are grouped by the subsystem they have in other AGORA2 strains.

1. ATP:(R)-Glycerate 3-Phosphotransferase Ec:2.7.1.31 (r0339)
   ATP + D-glycerate => 3-Phospho-D-glycerate + ADP + H+  (cytoplasm)
   Genes: g.241318.CDS.339 or g.241318.CDS.2011
   MetaNetX MNXR2756

2. Isocitrate:NADP+ Oxidoreductase (Decarboxylating) Ec:1.1.1.42 (r0422)
   Isocitrate + NADP+ <=> oxalatosuccinate(3-) + H+ + NADPH  (cytoplasm)
   Genes: g.241318.CDS.903
   KEGG R01899; MetaNetX MNXR105340

3. Oxalosuccinate:NADP+ Oxidoreductase (Decarboxylating) Ec:1.1.1.42 (r0082)
   oxalatosuccinate(3-) + H+ => 2-Oxoglutarate + CO2  (cytoplasm)
   Genes: g.241318.CDS.903
   KEGG R00268; MetaNetX MNXR105305